L-phenylalanine biosynthesis in Devosia geojensis

Class: Amino-acid biosynthesis. Proteins placed by automatic annotation (unreviewed entries).

Sub-pathway: phenylpyruvate from prephenate
Step 1 of 1: prephenate dehydratase (EC 4.2.1.51). Genes: VE25_03630 (A0A0F5FWF2)
  prephenate + H(+) = 3-phenylpyruvate + CO2 + H2O [RHEA:21648]
